ABC transporters - Pollutimonas thiosulfatoxidans
KEGG pathway pus02010
Organism: Pollutimonas thiosulfatoxidans (Prokaryotes > Bacteria > Betaproteobacteria > Pollutimonas)
The steps and any description are KEGG's general ones. This genome's genes are matched to them by orthology.
Class: Environmental Information Processing > Membrane transport

The ATP-binding cassette (ABC) transporters form one of the largest known protein families, and are widespread in bacteria, archaea, and eukaryotes. They couple ATP hydrolysis to active transport of a wide variety of substrates such as ions, sugars, lipids, sterols, peptides, proteins, and drugs. The structure of a prokaryotic ABC transporter usually consists of three components; typically two integral membrane proteins each having six transmembrane segments, two peripheral proteins that bind and hydrolyze ATP, and a periplasmic (or lipoprotein) substrate-binding protein. Many of the genes for the three components form operons as in fact observed in many bacterial and archaeal genomes. On the other hand, in a typical eukaryotic ABC transporter, the membrane spanning protein and the ATP-binding protein are fused, forming a multi-domain protein with the membrane-spanning domain (MSD) and the nucleotide-binding domain (NBD).

Interactions and regulation (reference wiring, genes placed by orthology)
Sulfate/Thiosulfate is linked to the complex of CKA81_05880 [cysA] + cysW + cysT (relation type not given).
Orthophosphate is linked to the complex of CKA81_09290 [pstB] + pstA + pstC + pstS (relation type not given).
L-Glutamine is linked to the complex of glnQ + CKA81_09610 [glnP] + CKA81_09615 [glnH] (relation type not given).
Orthophosphoric monoester is linked to the complex of phnC + phnE + phnD/CKA81_10210 [phnD] (relation type not given).
Capsular polysaccharide is linked to the complex of CKA81_10125 [kpsM] + CKA81_10120 [kpsT] + CKA81_10115 [kpsE] (relation type not given).
Alkanesulfonate is linked to the complex of CKA81_13870 [ssuB]/CKA81_14080 [ssuB] + CKA81_13865 [ssuC]/CKA81_14075 [ssuC] + CKA81_13875 [ssuA]/CKA81_14085 [ssuA] (relation type not given).
Octopine/Nopaline is linked to the complex of CKA81_15585 [occP] + CKA81_15575 [occQ] + CKA81_15570 [occM] + CKA81_15580 [occT] (relation type not given).
Fe3+ is linked to the complex of CKA81_05495 [afuC]/CKA81_13450 [afuC] + CKA81_05500 [afuB]/CKA81_13460 [afuB] + CKA81_05505 [afuA]/CKA81_13470 [afuA] (relation type not given).
Molybdate is linked to the complex of CKA81_09420 [modC] + modB + modA (relation type not given).
L-Amino acid is linked to the complex of CKA81_11100 [aapP] + CKA81_11105 [aapM] + CKA81_11110 [aapQ] + CKA81_11115 [aapJ]/CKA81_15760 [aapJ] (relation type not given).
Lipoprotein is linked to the complex of lolD/CKA81_00085 [lolD] + CKA81_00090 [lolC_E_F]/CKA81_04260 [lolC_E_F] (relation type not given).
Putrescine is linked to the complex of CKA81_07785 [potI] + CKA81_07795 [potG] + CKA81_07800 [potF] + CKA81_07790 [potH] (relation type not given).
Lipopolysaccharide is linked to the complex of lptB + lptG + lptF (relation type not given).
Heme is linked to the complex of CKA81_04400 [ccmA]/CKA81_08865 [ccmA] + ccmB + CKA81_04410 [ccmC]/CKA81_08875 [ccmC] (relation type not given).
Betaine/Choline/L-Proline is linked to the complex of CKA81_02635 [proV]/CKA81_10695 [proV]/CKA81_14560 [proV] + CKA81_02630 [proW]/CKA81_10700 [proW]/CKA81_14555 [proW] + CKA81_02625 [proX]/CKA81_10690 [proX]/CKA81_14555 [proW] (relation type not given).
L-Valine/L-Leucine/L-Isoleucine is linked to the complex of livF group (livF, CKA81_00030 [livF], CKA81_01010 [livF], CKA81_01690 [livF], CKA81_01765 [livF], CKA81_02200 [livF], CKA81_02220 [livF], CKA81_03875 [livF], CKA81_05000 [livF], CKA81_07355 [livF], CKA81_09195 [livF], CKA81_09270 [livF], CKA81_12760 [livF], CKA81_12940 [livF], CKA81_13520 [livF], CKA81_15750 [livF], CKA81_16225 [livF], CKA81_16710 [livF], CKA81_16985 [livF]) + livG group (livG, CKA81_00025 [livG], CKA81_01015 [livG], CKA81_01685 [livG], CKA81_01760 [livG], CKA81_02195 [livG], CKA81_02225 [livG], CKA81_04980 [livG], CKA81_07360 [livG], CKA81_09200 [livG], CKA81_09275 [livG], CKA81_12145 [livG], CKA81_12755 [livG], CKA81_12920 [livG], CKA81_13495 [livG], CKA81_15730 [livG], CKA81_16230 [livG], CKA81_16980 [livG]) + livM group (livM, CKA81_00020 [livM], CKA81_01020 [livM], CKA81_01680 [livM], CKA81_01755 [livM], CKA81_02195 [livG], CKA81_02205 [livM], CKA81_03865 [livM], CKA81_04990 [livM], CKA81_07360 [livG], CKA81_09205 [livH], CKA81_09275 [livG], CKA81_12150 [livM], CKA81_12750 [livM], CKA81_12925 [livM], CKA81_13500 [livM], CKA81_15740 [livM], CKA81_16235 [livM], CKA81_16720 [livM], CKA81_16965 [livM]) + CKA81_00015 [livH] group (CKA81_00015 [livH], CKA81_01025 [livH], CKA81_01675 [livH], CKA81_01750 [livH], CKA81_02190 [livH], CKA81_02210 [livH], CKA81_03860 [livH], CKA81_04985 [livH], CKA81_05585 [livH], CKA81_07365 [livH], CKA81_09205 [livH], CKA81_09280 [livH], CKA81_12155 [livH], CKA81_12745 [livH], CKA81_12930 [livH], CKA81_13505 [livH], CKA81_15735 [livH], CKA81_16240 [livH], CKA81_16975 [livH]) + CKA81_00010 [livK] group (CKA81_00010 [livK], CKA81_01030 [livK], CKA81_01415 [livK], CKA81_01695 [livK], CKA81_01745 [livK], CKA81_02185 [livK], CKA81_02215 [livK], CKA81_02445 [livK], CKA81_03855 [livK], CKA81_04995 [livK], CKA81_05535 [livK], CKA81_05580 [livK], CKA81_07370 [livK], CKA81_09210 [livK], CKA81_09285 [livK], CKA81_12125 [livK], CKA81_12160 [livK], CKA81_12730 [livK], CKA81_12935 [livK], CKA81_13510 [livK], CKA81_14970 [livK], CKA81_15745 [livK], CKA81_16245 [livK], CKA81_16730 [livK], CKA81_16960 [livK], CKA81_16970 [livK]) (relation type not given).
D-Methionine is linked to the complex of CKA81_09630 [metN] + CKA81_01365 [metI]/CKA81_09625 [metI] + CKA81_09620 [metQ] (relation type not given).
Urea is linked to the complex of urtE + urtD + urtC + urtB + urtA/CKA81_12090 [urtA] (relation type not given).
Phospholipid is linked to the complex of CKA81_13625 [mlaF] + CKA81_13630 [mlaE] + CKA81_13645 [mlaC] + mlaD (relation type not given).
Adenosine/Inosine/Uridine is linked to the complex of CKA81_09980 [bmpA] + CKA81_09985 [nupC] + CKA81_09995 [nupA] + CKA81_09990 [nupB] (relation type not given).
AI-2/D-Ribose/D-Xylose is linked to the complex of CKA81_13820 [rbsA] + CKA81_13815 [rbsC] + CKA81_13810 [rbsB] (relation type not given).
sn-Glycerol 3-phosphate is linked to the complex of ugpC + CKA81_05555 [ugpE] + CKA81_05560 [ugpA] + CKA81_05565 [ugpB] (relation type not given).
Glycerol is linked to the complex of CKA81_02880 [glpS] + CKA81_02895 [glpQ] + CKA81_02890 [glpP] + CKA81_02905 [glpV] + CKA81_02885 [glpT] (relation type not given).

Genes
CKA81_00010: ABC transporter substrate-binding protein [K01999]
CKA81_00015: branched-chain amino acid ABC transporter permease [K01997]
CKA81_00020: branched-chain amino acid ABC transporter permease [K01998]
CKA81_00025: ABC transporter ATP-binding protein [K01995]
CKA81_00030: ABC transporter ATP-binding protein [K01996]
CKA81_00085: ABC transporter ATP-binding protein [K09810; EC 7.6.2.-]
CKA81_00090: hypothetical protein [K09808]
CKA81_01010: ABC transporter ATP-binding protein [K01996]
CKA81_01015: ABC transporter ATP-binding protein [K01995]
CKA81_01020: branched-chain amino acid ABC transporter permease [K01998]
CKA81_01025: branched-chain amino acid ABC transporter permease [K01997]
CKA81_01030: ABC transporter permease [K01999]
CKA81_01365: hypothetical protein [K02072]
CKA81_01415: ABC transporter permease [K01999]
CKA81_01675: branched-chain amino acid ABC transporter permease [K01997]
CKA81_01680: hypothetical protein [K01998]
CKA81_01685: ABC transporter ATP-binding protein [K01995]
CKA81_01690: ABC transporter ATP-binding protein [K01996]
CKA81_01695: branched-chain amino acid ABC transporter substrate-binding protein [K01999]
CKA81_01745: ABC transporter substrate-binding protein [K01999]
CKA81_01750: branched-chain amino acid ABC transporter permease [K01997]
CKA81_01755: branched-chain amino acid ABC transporter permease [K01998]
CKA81_01760: ABC transporter ATP-binding protein [K01995]
CKA81_01765: ABC transporter ATP-binding protein [K01996]
CKA81_02185: branched-chain amino acid ABC transporter substrate-binding protein [K01999]
CKA81_02190: branched-chain amino acid ABC transporter permease [K01997]
CKA81_02195: metal-dependent hydrolase [K01995, K01998]
CKA81_02200: ABC transporter ATP-binding protein [K01996]
CKA81_02205: branched-chain amino acid ABC transporter permease [K01998]
CKA81_02210: branched-chain amino acid ABC transporter permease [K01997]
CKA81_02215: ABC transporter permease [K01999]
CKA81_02220: ABC transporter ATP-binding protein [K01996]
CKA81_02225: ABC transporter ATP-binding protein [K01995]
lptF (CKA81_02435): LPS export ABC transporter permease LptF [K07091]
CKA81_02445: ABC transporter permease [K01999]
CKA81_02625: glycine\/betaine ABC transporter substrate-binding protein [K02002]
CKA81_02630: ABC transporter permease [K02001]
CKA81_02635: glycine\/betaine ABC transporter ATP-binding protein [K02000; EC 7.6.2.9]
CKA81_02810: ABC transporter ATP-binding protein [K02471]
CKA81_02880: ABC transporter [K17324]
CKA81_02885: ABC transporter ATP-binding protein [K17325]
CKA81_02890: ABC transporter permease [K17322]
CKA81_02895: sugar ABC transporter permease [K17323]
CKA81_02905: ABC transporter substrate-binding protein [K17321]
urtE (CKA81_03575): urea ABC transporter ATP-binding subunit UrtE [K11963]
urtD (CKA81_03580): urea ABC transporter ATP-binding protein UrtD [K11962]
urtB (CKA81_03590): urea ABC transporter permease subunit UrtB [K11960]
urtA (CKA81_03595): urea ABC transporter substrate-binding protein [K11959]
CKA81_03855: branched chain amino acid ABC transporter substrate-binding protein [K01999]
CKA81_03860: branched-chain amino acid ABC transporter permease [K01997]
CKA81_03865: ABC transporter ATP-binding protein [K01998]
CKA81_03875: ABC transporter ATP-binding protein [K01996]
CKA81_04260: lipoprotein-releasing system transmembrane subunit LolC [K09808]
lolD (CKA81_04265): lipoprotein-releasing system ATP-binding protein LolD [K09810; EC 7.6.2.-]
CKA81_04400: heme ABC exporter ATP-binding protein CcmA [K02193; EC 7.6.2.5]
ccmB (CKA81_04405): heme exporter protein CcmB [K02194]
CKA81_04410: heme ABC transporter permease [K02195]
ccmD (CKA81_04415): heme exporter protein CcmD [K02196]
CKA81_04980: ABC transporter ATP-binding protein [K01995]
CKA81_04985: branched-chain amino acid ABC transporter permease [K01997]
CKA81_04990: branched-chain amino acid ABC transporter permease [K01998]
CKA81_04995: amino acid ABC transporter substrate-binding protein [K01999]
CKA81_05000: ABC transporter ATP-binding protein [K01996]
CKA81_05230: metal ABC transporter permease [K24821]
CKA81_05495: ABC transporter [K02010; EC 7.2.2.7]
CKA81_05500: iron ABC transporter permease [K02011]
CKA81_05505: iron ABC transporter substrate-binding protein [K02012]
CKA81_05535: leucine ABC transporter subunit substrate-binding protein LivK [K01999]
ugpC (CKA81_05550): sn-glycerol-3-phosphate ABC transporter ATP-binding protein UgpC [K05816; EC 7.6.2.10]
CKA81_05555: glycerol-3-phosphate transporter [K05815]
CKA81_05560: glycerol-3-phosphate transporter permease [K05814]
CKA81_05565: sn-glycerol-3-phosphate ABC transporter substrate-binding protein [K05813]
CKA81_05580: leucine ABC transporter subunit substrate-binding protein LivK [K01999]
CKA81_05585: branched-chain amino acid ABC transporter permease LivH [K01997]
livM (CKA81_05590): high-affinity branched-chain amino acid ABC transporter permease LivM [K01998]
livG (CKA81_05595): high-affinity branched-chain amino acid ABC transporter ATP-binding protein LivG [K01995]
livF (CKA81_05600): branched-chain amino acid ABC transporter ATP-binding protein [K01996]
CKA81_05865: sulfate transporter subunit [K23163]
cysT (CKA81_05870): sulfate ABC transporter permease subunit CysT [K02046]
cysW (CKA81_05875): sulfate ABC transporter permease subunit CysW [K02047]
CKA81_05880: sulfate ABC transporter ATP-binding protein [K02045; EC 7.3.2.3]
CKA81_07355: ABC transporter ATP-binding protein [K01996]
CKA81_07360: branched-chain amino acid ABC transporter permease\/ATP-binding protein [K01995, K01998]
CKA81_07365: branched-chain amino acid ABC transporter permease [K01997]
CKA81_07370: branched-chain amino acid ABC transporter substrate-binding protein [K01999]
msbA (CKA81_07700): lipid A export permease/ATP-binding protein MsbA [K11085; EC 7.5.2.6]
CKA81_07785: putrescine ABC transporter permease PotI [K11074]
CKA81_07790: putrescine ABC transporter permease PotH [K11075]
CKA81_07795: polyamine ABC transporter ATP-binding protein [K11076; EC 7.6.2.16]
CKA81_07800: polyamine ABC transporter substrate-binding protein [K11073]
CKA81_08865: heme ABC exporter ATP-binding protein CcmA [K02193; EC 7.6.2.5]
ccmB (CKA81_08870): heme exporter protein CcmB [K02194]
CKA81_08875: heme ABC transporter permease [K02195]
CKA81_08880: heme exporter protein CcmD [K02196]
CKA81_09195: ABC transporter ATP-binding protein [K01996]
CKA81_09200: ABC transporter ATP-binding protein [K01995]
CKA81_09205: ABC transporter permease [K01997, K01998]
CKA81_09210: ABC transporter substrate-binding protein [K01999]
CKA81_09270: ABC transporter ATP-binding protein [K01996]
CKA81_09275: branched-chain amino acid ABC transporter permease\/ATP-binding protein [K01995, K01998]
CKA81_09280: branched-chain amino acid ABC transporter permease [K01997]
CKA81_09285: branched-chain amino acid ABC transporter substrate-binding protein [K01999]
CKA81_09290: phosphate ABC transporter ATP-binding protein [K02036; EC 7.3.2.1]
pstA (CKA81_09295): phosphate ABC transporter, permease protein PstA [K02038]
pstC (CKA81_09300): phosphate ABC transporter permease subunit PstC [K02037]
pstS (CKA81_09305): phosphate ABC transporter substrate-binding protein PstS [K02040]
CKA81_09420: ABC transporter ATP-binding protein [K02017; EC 7.3.2.5]
modB (CKA81_09425): molybdate ABC transporter permease subunit [K02018]
modA (CKA81_09430): molybdate ABC transporter substrate-binding protein [K02020]
glnQ (CKA81_09605): glutamine ABC transporter ATP-binding protein [K10038; EC 7.4.2.1]
CKA81_09610: amino acid ABC transporter permease [K10037]
CKA81_09615: glutamine ABC transporter substrate-binding protein GlnH [K10036]
CKA81_09620: methionine ABC transporter substrate-binding protein [K02073]
CKA81_09625: metal ABC transporter permease [K02072]
CKA81_09630: methionine ABC transporter ATP-binding protein [K02071]
CKA81_09980: BMP family ABC transporter substrate-binding protein [K07335]
CKA81_09985: ABC transporter permease [K23536]
CKA81_09990: sugar ABC transporter permease [K23535]
CKA81_09995: ABC transporter [K23537]
CKA81_10115: sugar ABC transporter [K10107]
CKA81_10120: ATPase [K09689; EC 7.6.2.12]
CKA81_10125: sugar ABC transporter permease [K09688]
CKA81_10210: phosphonate ABC transporter substrate-binding protein [K02044]
phnC (CKA81_10215): phosphonate ABC transporter ATP-binding protein [K02041; EC 7.3.2.2]
phnE (CKA81_10220): phosphonate ABC transporter, permease protein PhnE [K02042]
phnE (CKA81_10225): phosphonate ABC transporter, permease protein PhnE [K02042]
CKA81_10690: glycine\/betaine ABC transporter substrate-binding protein [K02002]
CKA81_10695: ABC transporter ATP-binding protein [K02000; EC 7.6.2.9]
CKA81_10700: hypothetical protein [K02001]
lptG (CKA81_10945): LPS export ABC transporter permease LptG [K11720]
CKA81_11100: ABC transporter ATP-binding protein [K09972; EC 7.4.2.1]
CKA81_11105: amino acid ABC transporter permease [K09971]
CKA81_11110: amino acid ABC transporter permease [K09970]
CKA81_11115: amino acid ABC transporter substrate-binding protein [K09969]
CKA81_11120: cell division ATP-binding protein FtsE [K09812]
CKA81_11125: permease [K09811]
CKA81_12090: urea ABC transporter substrate-binding protein [K11959]
urtB (CKA81_12095): urea ABC transporter permease subunit UrtB [K11960]
urtC (CKA81_12100): urea ABC transporter permease subunit UrtC [K11961]
urtD (CKA81_12105): urea ABC transporter ATP-binding protein UrtD [K11962]
urtE (CKA81_12110): urea ABC transporter ATP-binding subunit UrtE [K11963]
CKA81_12125: amino acid ABC transporter substrate-binding protein [K01999]
livF (CKA81_12140): branched-chain amino acid ABC transporter ATP-binding protein [K01996]
CKA81_12145: ABC transporter ATP-binding protein [K01995]
CKA81_12150: branched-chain amino acid ABC transporter permease [K01998]
CKA81_12155: branched-chain amino acid ABC transporter permease [K01997]
CKA81_12160: branched-chain amino acid ABC transporter substrate-binding protein [K01999]
CKA81_12730: branched-chain amino acid ABC transporter substrate-binding protein [K01999]
CKA81_12745: branched-chain amino acid ABC transporter permease [K01997]
CKA81_12750: branched-chain amino acid ABC transporter permease [K01998]
CKA81_12755: ABC transporter ATP-binding protein [K01995]
CKA81_12760: ABC transporter ATP-binding protein [K01996]
CKA81_12920: hypothetical protein [K01995]
CKA81_12925: hypothetical protein [K01998]
CKA81_12930: hypothetical protein [K01997]
CKA81_12935: hypothetical protein [K01999]
CKA81_12940: ABC transporter ATP-binding protein [K01996]
CKA81_13450: hypothetical protein [K02010; EC 7.2.2.7]
CKA81_13460: hypothetical protein [K02011]
CKA81_13470: hypothetical protein [K02012]
CKA81_13495: hypothetical protein [K01995]
CKA81_13500: hypothetical protein [K01998]
CKA81_13505: branched-chain amino acid ABC transporter permease [K01997]
CKA81_13510: branched-chain amino acid ABC transporter substrate-binding protein [K01999]
CKA81_13520: ABC transporter ATP-binding protein [K01996]
CKA81_13625: ABC transporter ATP-binding protein [K02065]
CKA81_13630: ABC transporter permease [K02066]
mlaD (CKA81_13635): outer membrane lipid asymmetry maintenance protein MlaD [K02067]
CKA81_13645: ABC transporter [K07323]
CKA81_13810: ABC transporter substrate-binding protein [K10439]
CKA81_13815: ABC transporter permease [K10440]
CKA81_13820: ABC transporter ATP-binding protein [K10441; EC 7.5.2.7]
CKA81_13865: ABC transporter permease [K15554]
CKA81_13870: ATP-binding protein [K15555; EC 7.6.2.14]
CKA81_13875: ABC transporter substrate-binding protein [K15553]
CKA81_14075: ABC transporter permease [K15554]
CKA81_14080: ABC transporter [K15555; EC 7.6.2.14]
CKA81_14085: hypothetical protein [K15553]
CKA81_14340: type I secretion system permease/ATPase [K12536]
CKA81_14555: glycine\/betaine ABC transporter substrate-binding protein [K02001, K02002]
CKA81_14560: ABC transporter ATP-binding protein [K02000; EC 7.6.2.9]
CKA81_14970: branched-chain amino acid ABC transporter substrate-binding protein [K01999]
phnC (CKA81_15310): phosphonate ABC transporter ATP-binding protein [K02041; EC 7.3.2.2]
phnD (CKA81_15315): phosphonate ABC transporter substrate-binding protein [K02044]
phnE (CKA81_15320): phosphonate ABC transporter, permease protein PhnE [K02042]
CKA81_15570: ABC transporter permease [K10019]
CKA81_15575: hypothetical protein [K10020]
CKA81_15580: amino acid ABC transporter substrate-binding protein [K10018]
CKA81_15585: histidine\/lysine\/arginine\/ornithine ABC transporter ATP-binding protein [K10021; EC 7.4.2.1]
CKA81_15730: ABC transporter ATP-binding protein [K01995]
CKA81_15735: branched-chain amino acid ABC transporter permease [K01997]
CKA81_15740: branched-chain amino acid ABC transporter permease [K01998]
CKA81_15745: ABC transporter permease [K01999]
CKA81_15750: ABC transporter ATP-binding protein [K01996]
CKA81_15760: amino acid ABC transporter substrate-binding protein [K09969]
lptB (CKA81_15940): LPS export ABC transporter ATP-binding protein [K06861; EC 7.5.2.5]
CKA81_16225: ABC transporter ATP-binding protein [K01996]
CKA81_16230: ABC transporter ATP-binding protein [K01995]
CKA81_16235: hypothetical protein [K01998]
CKA81_16240: branched-chain amino acid ABC transporter permease [K01997]
CKA81_16245: branched-chain amino acid ABC transporter substrate-binding protein [K01999]
CKA81_16710: ABC transporter ATP-binding protein [K01996]
livG (CKA81_16715): high-affinity branched-chain amino acid ABC transporter ATP-binding protein LivG [K01995]
CKA81_16720: branched-chain amino acid ABC transporter permease [K01998]
CKA81_16730: ABC transporter substrate-binding protein [K01999]
CKA81_16960: ABC transporter permease [K01999]
CKA81_16965: hypothetical protein [K01998]
CKA81_16970: ABC transporter substrate-binding protein [K01999]
CKA81_16975: ABC transporter ATP-binding protein [K01997]
CKA81_16980: ABC transporter ATP-binding protein [K01995]
CKA81_16985: ABC transporter ATP-binding protein [K01996]

Compounds on the reference map, across all species
Orthophosphate; L-Glutamate; D-Glucose; Heme; Manganese; Glycine; Zinc cation; L-Alanine; L-Lysine; L-Aspartate; Glutathione; Sulfate; L-Arginine; L-Glutamine; L-Serine; Copper; L-Ornithine; L-Phenylalanine; Urea; Nitrite; Sucrose; sn-Glycerol 3-phosphate; D-Fructose; Oligopeptide; Dipeptide; Choline; Glycerol; Biotin; D-Ribose; L-Leucine; Putrescine; L-Histidine; myo-Inositol; N-Acetyl-D-glucosamine; L-Proline; L-Amino acid; D-Mannose; Cobalt ion; D-Xylose; L-Valine; Cellobiose; L-Threonine; Maltose; Adenosine; Lactose; Nitrate; Taurine; Riboflavin; L-Arabinose; HCO3-; Nickel; Inosine; Uridine; Spermidine; Thiosulfate; Deoxyguanosine; D-Galacturonate; Lipopolysaccharide; Thiamine; Xylitol; Guanosine; Mannitol; L-Isoleucine; 5-Aminolevulinate; Pectate; Cytidine; Carnitine; L-Cystine; Raffinose; Erythritol; Deoxyuridine; Deoxyadenosine; Betaine; D-Sorbitol; D-Methionine; Phospholipid; Deoxycytidine; Choline sulfate; Cyclomaltodextrin; alpha,alpha-Trehalose; Orthophosphoric monoester; Hydroxyproline; Inositol 1-phosphate; 4-Trimethylammoniobutanoate; 4-Amino-5-hydroxymethyl-2-methylpyrimidine; Sodium cation; Cyanate; D-Allose; Phthalate; Xylobiose; Bacitracin; Chitobiose; Nopaline; D-Rhamnose; Xanthosine; Lipoprotein; Maltotriose; Maltodextrin; Oleandomycin; Isomaltotriose; Digalacturonate; 2-Aminoethylphosphonate; Galactose oligosaccharide; Methyl beta-D-galactoside; (E)-4-(Trimethylammonio)but-2-enoate; Octopine; Ciprofloxacin; Melibiose; Deoxyinosine; Vitamin B12; Fe(III)hydroxamate; Fe(III)dicitrate; Fe-enterobactin; Molybdate; Norfloxacin; Capsular polysaccharide; Lipo-oligosaccharide; Teichoic acid; Hemine; Sparfloxacin; Moxifloxacin; Polymyxin B; Colistin sulfate; Fe2+; Fe3+; Alkanesulfonate; Coelichelin; AI-2; Mannopine; Nickel(2+); N-Formyl-4-amino-5-aminomethyl-2-methylpyrimidine; alpha-1,5-L-Arabinobiose; alpha-1,5-L-Arabinotriose; alpha-1,5-L-Arabinotetraose; Aldotetraouronic acid; Tungstate; D-Galactofuranose; S-Methyl-L-cysteine; Maltotetraose
